Organism: Oryza punctata

Inferred computationally, by protein orthology, from the curated rice pathway; names of forms and residue numbers follow that pathway's proteins.

Steps in order:

Step 1. epsilon-ring hydroxylase
Inputs: epsilon-carotene + O2 + hydrogen donor
Outputs: epsilon,epsilon-carotene-3-diol + H2O + hydrogen acceptor
Takes place in: cytosol
Enzyme or catalyst: OPUNC10G15890
Followed by: step 2

Step 2. epsilon-ring hydroxylase
Inputs: epsilon,epsilon-carotene-3-diol + O2 + hydrogen donor
Outputs: lactucaxanthin + H2O + hydrogen acceptor
Takes place in: cytosol
Enzyme or catalyst: OPUNC10G15890

Participating genes (1): OPUNC10G15890

Name of the pathway: Lactucaxanthin biosynthesis
Plant Reactome R-OPU-1119492; GO: xanthophyll biosynthetic process (GO:0016123)

Parent pathway: Secondary metabolism